Pathway: Lipopolysaccharide biosynthesis - Ancylobacter pratisalsi
KEGG pathway apra00540
Organism: Ancylobacter pratisalsi (Prokaryotes > Bacteria > Alphaproteobacteria > Ancylobacter)
The steps and any description are KEGG's general ones. This genome's genes are matched to them by orthology.
Class: Metabolism > Glycan biosynthesis and metabolism

KDO2-lipid A biosynthesis, Raetz pathway, LpxL-LpxM type (module M00060, partly present):
1. UDP-N-acetyl-alpha-D-glucosamine => UDP-3-O-(3-hydroxytetradecanoyl)-N-acetylglucosamine. (3R)-3-Hydroxytetradecanoyl-[acyl-carrier protein] + UDP-N-acetyl-alpha-D-glucosamine <=> Acyl-carrier protein + UDP-3-O-(3-hydroxytetradecanoyl)-N-acetylglucosamine (R04567, EC 2.3.1.129). Catalysed by UDP-N-acetylglucosamine acyltransferase: lpxA (G3A50_19695).
2. UDP-3-O-(3-hydroxytetradecanoyl)-N-acetylglucosamine => UDP-3-O-(3-hydroxytetradecanoyl)-D-glucosamine. UDP-3-O-(3-hydroxytetradecanoyl)-N-acetylglucosamine + H2O <=> UDP-3-O-(3-hydroxytetradecanoyl)-D-glucosamine + Acetate (R04587, EC 3.5.1.108). Catalysed by UDP-3-O-[3-hydroxymyristoyl] N-acetylglucosamine deacetylase: G3A50_06785.
3. UDP-3-O-(3-hydroxytetradecanoyl)-D-glucosamine => UDP-2,3-bis(3-hydroxytetradecanoyl)glucosamine. UDP-3-O-(3-hydroxytetradecanoyl)-D-glucosamine + (3R)-3-Hydroxytetradecanoyl-[acyl-carrier protein] <=> UDP-2,3-bis(3-hydroxytetradecanoyl)glucosamine + Acyl-carrier protein (R04550, EC 2.3.1.191). Catalysed by UDP-3-O-[3-hydroxymyristoyl] glucosamine N-acyltransferase: lpxD (G3A50_19685), lpxD (G3A50_20260).
4. UDP-2,3-bis(3-hydroxytetradecanoyl)glucosamine => Lipid X. UDP-2,3-bis(3-hydroxytetradecanoyl)glucosamine + H2O <=> UMP + Lipid X (R04549, EC 3.6.1.54). Catalysed by UDP-2,3-diacylglucosamine hydrolase: G3A50_19700.
5. UDP-2,3-bis(3-hydroxytetradecanoyl)glucosamine + Lipid X => Lipid A disaccharide. UDP-2,3-bis(3-hydroxytetradecanoyl)glucosamine + Lipid X <=> UDP + Lipid A disaccharide (R04606, EC 2.4.1.182). Catalysed by lipid-A-disaccharide synthase: lpxB (G3A50_19705).
6. Lipid A disaccharide => 2,3,2'3'-Tetrakis(3-hydroxytetradecanoyl)-D-glucosaminyl-1,6-beta-D-glucosamine 1,4'-bisphosphate. ATP + Lipid A disaccharide <=> ADP + 2,3,2'3'-Tetrakis(3-hydroxytetradecanoyl)-D-glucosaminyl-1,6-beta-D-glucosamine 1,4'-bisphosphate (R04657, EC 2.7.1.130). Catalysed by tetraacyldisaccharide 4'-kinase: G3A50_08885.
7. 2,3,2'3'-Tetrakis(3-hydroxytetradecanoyl)-D-glucosaminyl-1,6-beta-D-glucosamine 1,4'-bisphosphate => 3-Deoxy-D-manno-octulosonyl-lipid IV(A). 2,3,2'3'-Tetrakis(3-hydroxytetradecanoyl)-D-glucosaminyl-1,6-beta-D-glucosamine 1,4'-bisphosphate + CMP-3-deoxy-D-manno-octulosonate <=> 3-Deoxy-D-manno-octulosonyl-lipid IV(A) + CMP (R04658, EC 2.4.99.12). Catalysed by 3-deoxy-D-manno-octulosonic-acid transferase: G3A50_08880.
8. 3-Deoxy-D-manno-octulosonyl-lipid IV(A) => KDO2-lipid IVA. 3-Deoxy-D-manno-octulosonyl-lipid IV(A) + CMP-3-deoxy-D-manno-octulosonate <=> KDO2-lipid IVA + CMP (R05074, EC 2.4.99.13). Catalysed by 3-deoxy-D-manno-octulosonic-acid transferase: G3A50_08880.
9. KDO2-lipid IVA => Lauroyl-KDO2-lipid IV(A). Reaction R05146. No gene is listed for this step.
10. Lauroyl-KDO2-lipid IV(A) => KDO2-lipid A. Reaction R05075. No gene is listed for this step.

Further reactions:
- 3-Deoxy-D-manno-octulosonyl-lipid IV(A) + CMP-3-deoxy-D-manno-octulosonate <=> Di[3-deoxy-D-manno-octulosonyl]-lipid IV(A) + CMP (R06285, EC 2.4.99.13). Catalysed by 3-deoxy-D-manno-octulosonic-acid transferase: G3A50_08880.

Other genes on the map:
- G3A50_04135: lipid
